7,8-dihydroneopterin triphosphate biosynthesis in Pusillimonas noertemannii

Class: Cofactor biosynthesis. Proteins placed by automatic annotation (unreviewed entries).

Sub-pathway: 7,8-dihydroneopterin triphosphate from GTP
Step 1 of 1: GTP cyclohydrolase I (EC 3.5.4.16). Genes: folE2 (C7440_3584, A0A2U1CHZ7), C7440_3316 (A0A2U1CIK6)
  GTP + H2O = 7,8-dihydroneopterin 3'-triphosphate + formate + H(+) [RHEA:17473]
